Pathway: Tryptophan metabolism - Megalobrama amblycephala (Wuchang bream)
KEGG pathway mamb00380
Organism: Megalobrama amblycephala (Wuchang bream) (Eukaryotes > Animals > Fishes > Cypriniformes)
Genes are placed on KEGG's reference pathway by orthology. The organism may not use every step.
Class: Metabolism > Amino acid metabolism

[Tryptophan metabolism, tryptophan => kynurenine => 2-aminomuconate (module M00038, complete in this genome)]
(1) L-Tryptophan => L-Formylkynurenine. L-Tryptophan + Oxygen <=> L-Formylkynurenine (R00678, EC 1.13.11.11, 1.13.11.52). Catalysed by tryptophan 2,3-dioxygenase: tdo2b (125256977), tdo2a (125259099); indoleamine 2,3-dioxygenase: ido1 (125280376).
(2) L-Formylkynurenine => L-Kynurenine. L-Formylkynurenine + H2O <=> Formate + L-Kynurenine (R01959, EC 3.5.1.9). Catalysed by arylformamidase: afmid (125256136).
(3) L-Kynurenine => 3-Hydroxy-L-kynurenine. L-Kynurenine + Oxygen + NADPH + H+ <=> 3-Hydroxy-L-kynurenine + NADP+ + H2O (R01960, EC 1.14.13.9). Catalysed by kynurenine 3-monooxygenase: 125276694.
(4) 3-Hydroxy-L-kynurenine => 3-Hydroxyanthranilate. 3-Hydroxy-L-kynurenine + H2O <=> 3-Hydroxyanthranilate + L-Alanine (R02668, EC 3.7.1.3). Catalysed by kynureninase: kynu (125274413).
(5) 3-Hydroxyanthranilate => 2-Amino-3-carboxymuconate semialdehyde. 3-Hydroxyanthranilate + Oxygen <=> 2-Amino-3-carboxymuconate semialdehyde (R02665, EC 1.13.11.6). Catalysed by 3-hydroxyanthranilate 3,4-dioxygenase: haao (125260077).
(6) 2-Amino-3-carboxymuconate semialdehyde => 2-Aminomuconate semialdehyde. 2-Amino-3-carboxymuconate semialdehyde <=> 2-Aminomuconate semialdehyde + CO2 (R04323, EC 4.1.1.45). Catalysed by aminocarboxymuconate-semialdehyde decarboxylase: acmsd (125270456).
(7) 2-Aminomuconate semialdehyde => 2-Aminomuconate. 2-Aminomuconate semialdehyde + NAD+ + H2O <=> 2-Aminomuconate + H+ + NADH (R03889, EC 1.2.1.32). Catalysed by aminomuconate-semialdehyde dehydrogenase: aldh8a1 (125260614).

[Melatonin biosynthesis, animals, tryptophan => serotonin => melatonin (module M00037, complete in this genome)]
(1) L-Tryptophan => 5-Hydroxy-L-tryptophan. Tetrahydrobiopterin + L-Tryptophan + Oxygen <=> 5-Hydroxy-L-tryptophan + Dihydrobiopterin + H2O (R01814, EC 1.14.16.4). Catalysed by tryptophan 5-monooxygenase: tph1a (125246817), tph2 (125254019), tph1b (125264770).
(2) 5-Hydroxy-L-tryptophan => Serotonin. 5-Hydroxy-L-tryptophan <=> Serotonin + CO2 (R02701, EC 4.1.1.28). Catalysed by aromatic-L-amino-acid/L-tryptophan decarboxylase: ddc (125243991).
(3) Serotonin => N-Acetylserotonin. Acetyl-CoA + Serotonin <=> CoA + N-Acetylserotonin (R02911, EC 2.3.1.87). Catalysed by arylalkylamine N-acetyltransferase: aanat2 (125268979), aanat1 (125273287).
(4) N-Acetylserotonin => Melatonin. S-Adenosyl-L-methionine + N-Acetylserotonin <=> S-Adenosyl-L-homocysteine + Melatonin (R03130, EC 2.1.1.4). Catalysed by acetylserotonin O-methyltransferase: asmt2 (125269153), asmt (125269539).

[Further reactions]
L-Tryptophan => Tryptamine. L-Tryptophan <=> Tryptamine + CO2 (R00685, EC 4.1.1.105, 4.1.1.28). Catalysed by aromatic-L-amino-acid/L-tryptophan decarboxylase: ddc.
3-Hydroxyanthranilate => Cinnavalininate. 2 3-Hydroxyanthranilate + 4 Oxygen <=> Cinnavalininate + 2 Superoxide + 2 Hydrogen peroxide + 2 H+ (R02670, EC 1.11.1.6). Catalysed by catalase: cat (125247370).
Indole-3-acetaldehyde => Indole-3-acetate. Indole-3-acetaldehyde + NAD+ + H2O <=> Indole-3-acetate + NADH + H+ (R02678, EC 1.2.1.3). Catalysed by aldehyde dehydrogenase (NAD+): aldh3a1 (125248925), aldh3a2a (125248926), aldh3a2b (125252141), 125267625, aldh16a1 (125276908); aldehyde dehydrogenase family 9 member A1: aldh9a1b (125250605), aldh9a1a.1 (125279352); aldehyde dehydrogenase family 7 member A1: aldh7a1 (125255441).
L-Tryptophan => Indolepyruvate. L-Tryptophan + H2O + Oxygen <=> Indolepyruvate + Ammonia + Hydrogen peroxide (R00677, EC 1.4.3.2). Catalysed by L-amino-acid oxidase: il4i1 (125249670).
L-Formylkynurenine => Formylanthranilate. L-Formylkynurenine + H2O <=> Formylanthranilate + L-Alanine (R03936, EC 3.7.1.3). Catalysed by kynureninase: kynu.
Formylanthranilate => Anthranilate. Formylanthranilate + H2O <=> Formate + Anthranilate (R00988, EC 3.5.1.9). Catalysed by arylformamidase: afmid.
L-Kynurenine => Anthranilate. L-Kynurenine + H2O <=> Anthranilate + L-Alanine (R00987, EC 3.7.1.3). Catalysed by kynureninase: kynu.
L-Kynurenine => 4-(2-Aminophenyl)-2,4-dioxobutanoate. L-Kynurenine + 2-Oxoglutarate <=> 4-(2-Aminophenyl)-2,4-dioxobutanoate + L-Glutamate (R01956, EC 2.6.1.7). Catalysed by kynurenine---oxoglutarate transaminase / cysteine-S-conjugate beta-lyase / glutamine---phenylpyruvate transaminase: kyat1 (125267132), 125273868; kynurenine/2-aminoadipate aminotransferase: aadat (125265377).
3-Hydroxy-L-kynurenine => 4-(2-Amino-3-hydroxyphenyl)-2,4-dioxobutanoate. 3-Hydroxy-L-kynurenine + 2-Oxoglutarate <=> 4-(2-Amino-3-hydroxyphenyl)-2,4-dioxobutanoate + L-Glutamate (R04171, EC 2.6.1.7). Catalysed by kynurenine---oxoglutarate transaminase / cysteine-S-conjugate beta-lyase / glutamine---phenylpyruvate transaminase: kyat1, 125273868; kynurenine/2-aminoadipate aminotransferase: aadat.
3-Hydroxykynurenamine => 4,8-Dihydroxyquinoline. 3-Hydroxykynurenamine + Oxygen <=> 4,8-Dihydroxyquinoline + Ammonia + Hydrogen peroxide (R04907, EC 1.4.3.4). Catalysed by monoamine oxidase: si:ch211-127i16.2 (125259020), maoa (125270123).
2-Oxoadipate => Glutaryl-CoA. 2-Oxoadipate + CoA + NAD+ <=> Glutaryl-CoA + CO2 + NADH + H+ (R01933, EC 1.2.1.-). Catalysed by dihydrolipoyl dehydrogenase: dldh (125247375); 2-oxoglutarate dehydrogenase E2 component (dihydrolipoamide succinyltransferase): dlst (125268106); 2-oxoadipate dehydrogenase E1 component: dhtkd1 (125246798).
Glutaryl-CoA => Crotonoyl-CoA. Glutaryl-CoA + Electron-transferring flavoprotein <=> Crotonoyl-CoA + Reduced electron-transferring flavoprotein + CO2 (R02488, EC 1.3.8.6). Catalysed by glutaryl-CoA dehydrogenase: gcdhb (125266628), gcdha (125274200).
Crotonoyl-CoA => (S)-3-Hydroxybutanoyl-CoA. (S)-3-Hydroxybutanoyl-CoA <=> Crotonoyl-CoA + H2O (R03026, EC 4.2.1.17). Catalysed by enoyl-CoA hydratase: echs1 (125276891); enoyl-CoA hydratase / 3-hydroxyacyl-CoA dehydrogenase / 3,2-trans-enoyl-CoA isomerase: ehhadh (125270062); enoyl-CoA hydratase / long-chain 3-hydroxyacyl-CoA dehydrogenase: hadhab (125269353), hadhaa (125278517).
(S)-3-Hydroxybutanoyl-CoA => Acetoacetyl-CoA. (S)-3-Hydroxybutanoyl-CoA + NAD+ <=> Acetoacetyl-CoA + NADH + H+ (R01975, EC 1.1.1.35). Catalysed by 3-hydroxyacyl-CoA dehydrogenase: hadh (125271929); enoyl-CoA hydratase / 3-hydroxyacyl-CoA dehydrogenase / 3,2-trans-enoyl-CoA isomerase: ehhadh.
Acetoacetyl-CoA => Acetyl-CoA. 2 Acetyl-CoA <=> CoA + Acetoacetyl-CoA (R00238, EC 2.3.1.9). Catalysed by acetyl-CoA C-acetyltransferase: acat1 (125262266), acat2 (125278072).
5-Hydroxy-L-tryptophan => 5-Hydroxy-N-formylkynurenine. 5-Hydroxy-L-tryptophan + Oxygen <=> 5-Hydroxy-N-formylkynurenine (R02702, EC 1.13.11.52). Catalysed by indoleamine 2,3-dioxygenase: ido1.
5-Hydroxy-N-formylkynurenine => 5-Hydroxykynurenine. 5-Hydroxy-N-formylkynurenine + H2O <=> 5-Hydroxykynurenine + Formate (R04911, EC 3.5.1.9). Catalysed by arylformamidase: afmid.
5-Hydroxykynurenine => 5-Hydroxykynurenamine. 5-Hydroxykynurenamine + CO2 <=> 5-Hydroxykynurenine (R04909, EC 4.1.1.28). Catalysed by aromatic-L-amino-acid/L-tryptophan decarboxylase: ddc.
5-Hydroxykynurenamine => 4,6-Dihydroxyquinoline. 5-Hydroxykynurenamine + H2O + Oxygen <=> 4,6-Dihydroxyquinoline + Ammonia + Hydrogen peroxide + H2O (R04908, EC 1.4.3.4). Catalysed by monoamine oxidase: si:ch211-127i16.2, maoa.
Serotonin => 5-Hydroxyindoleacetaldehyde. Serotonin + H2O + Oxygen <=> 5-Hydroxyindoleacetaldehyde + Ammonia + Hydrogen peroxide (R02908, EC 1.4.3.4). Catalysed by monoamine oxidase: si:ch211-127i16.2, maoa.
5-Hydroxyindoleacetaldehyde => 5-Hydroxyindoleacetate. 5-Hydroxyindoleacetaldehyde + NAD+ + H2O <=> 5-Hydroxyindoleacetate + H+ + NADH (R04903, EC 1.2.1.3). Catalysed by aldehyde dehydrogenase (NAD+): aldh3a1, aldh3a2a, aldh3a2b, 125267625, aldh16a1; aldehyde dehydrogenase family 9 member A1: aldh9a1b, aldh9a1a.1; aldehyde dehydrogenase family 7 member A1: aldh7a1.
5-Hydroxyindoleacetate => 5-Methoxyindoleacetate. S-Adenosyl-L-methionine + 5-Hydroxyindoleacetate <=> S-Adenosyl-L-homocysteine + 5-Methoxyindoleacetate (R04905, EC 2.1.1.4). Catalysed by acetylserotonin O-methyltransferase: asmt2, asmt.
5-Hydroxyindoleacetaldehyde => 5-Hydroxyindoleacetate. 5-Hydroxyindoleacetaldehyde + Oxygen + H2O <=> 5-Hydroxyindoleacetate + Hydrogen peroxide (R04904, EC 1.2.3.1). Catalysed by aldehyde oxidase: aox5 (125254213), aox6 (125254220).
Serotonin => Formyl-5-hydroxykynurenamine. Serotonin + Oxygen <=> Formyl-5-hydroxykynurenamine (R02909, EC 1.13.11.52). Catalysed by indoleamine 2,3-dioxygenase: ido1.
Melatonin => Formyl-N-acetyl-5-methoxykynurenamine. Melatonin + Oxygen <=> Formyl-N-acetyl-5-methoxykynurenamine (R03628, EC 1.13.11.52). Catalysed by indoleamine 2,3-dioxygenase: ido1.
Melatonin => 6-Hydroxymelatonin. Melatonin + [Reduced NADPH---hemoprotein reductase] + Oxygen <=> 6-Hydroxymelatonin + [Oxidized NADPH---hemoprotein reductase] + H2O (R03629, EC 1.14.14.1). Catalysed by cytochrome P450 family 1 subfamily B1: cyp1b1 (125277247).
Tryptamine => Indole-3-acetaldehyde. Tryptamine + H2O + Oxygen <=> Indole-3-acetaldehyde + Ammonia + Hydrogen peroxide (R02173, EC 1.4.3.22, 1.4.3.4). Catalysed by monoamine oxidase: si:ch211-127i16.2, maoa; diamine oxidase: aoc1 (125258191).

[Modules complete in this genome]
Melatonin biosynthesis, animals, tryptophan => serotonin => melatonin (M00037)
Tryptophan metabolism, tryptophan => kynurenine => 2-aminomuconate (M00038)
